Protein sumoylation in Cathartes aura

Class: Protein modification. Proteins placed by automatic annotation (unreviewed entries).

Other members. Genes: N323_12247 (A0A091LIE1), N323_08913 (A0A091MEQ1)
